Phosphatidylinositol phosphate biosynthesis in Actinomadura darangshiensis

Class: Phospholipid metabolism. Proteins placed by automatic annotation (unreviewed entries).

Member. Genes: E1293_09695 (A0A4R5BIG4)
  1,2-di-(9Z-octadecenoyl)-sn-glycero-3-cytidine-5'-diphosphate + 1D-myo-inositol 3-phosphate = 1,2-di-(9Z-octadecenoyl)-sn-glycero-3-phospho-(1D-myo-inositol-3-phosphate) + CMP + H(+) [RHEA:61216]
  a CDP-1,2-diacyl-sn-glycerol + 1D-myo-inositol 3-phosphate = a 1,2-diacyl-sn-glycero-3-phospho-(1D-myo-inositol-3-phosphate) + CMP + H(+) [RHEA:60504]
